Triacylglycerol biosynthesis in Actinopolyspora mzabensis

Class: Glycerolipid metabolism. Proteins placed by automatic annotation (unreviewed entries).

Member: diacylglycerol O-acyltransferase (EC 2.3.1.20). Genes: SAMN04487820_1103 (A0A1G9DCA1)
  an acyl-CoA + a 1,2-diacyl-sn-glycerol = a triacyl-sn-glycerol + CoA [RHEA:10868]
